KBase model GCF_000317795.1: Citrate cycle (TCA cycle)
Organism: Caldisphaera lagunensis DSM 15908
7 reactions and 8 genes.
The model file names no subsystems; reactions are grouped by the subsystem or pathway that their identifiers have in BiGG, VMH, KEGG or MetaCyc, so a group may be only a fragment of its pathway.

- NAD + L-Malate <=> NADH + Oxaloacetate + H+ in the cytosol. (S)-malate:NAD+ oxidoreductase (EC 1.1.1.299, 1.1.1.37), encoded by CALAG_RS06075.
- ATP + CoA + Succinate <=> ADP + Phosphate + Succinyl-CoA in the cytosol. Succinate:CoA ligase (ADP-forming) (EC 6.2.1.5), encoded by sucD [CALAG_RS02355] and sucC [CALAG_RS02350].
- L-Malate <=> H2O + Fumarate in the cytosol. (S)-malate hydro-lyase (fumarate-forming) (EC 4.2.1.2), encoded by (CALAG_RS04235 and CALAG_RS04240) or CALAG_RS04280.
- NADP + Isocitrate <=> NADPH + H+ + Oxalosuccinate in the cytosol. Isocitrate:NADP+ oxidoreductase (decarboxylating) (EC 1.1.1.42), encoded by CALAG_RS03795.
- H+ + Oxalosuccinate => CO2 + 2-Oxoglutarate in the cytosol. oxalosuccinate carboxy-lyase (2-oxoglutarate-forming) (EC 1.1.1.42, 4.1.1.-), encoded by CALAG_RS03795.
- Isocitrate <=> H2O + cis-Aconitate in the cytosol. isocitrate hydro-lyase (cis-aconitate-forming) (EC 4.2.1.3), encoded by acnA [CALAG_RS03150].
- Citrate <=> H2O + cis-Aconitate in the cytosol. citrate hydro-lyase (cis-aconitate-forming) (EC 4.2.1.3, 4.2.1.4), encoded by acnA [CALAG_RS03150].